A KEGG organism pathway
Organism: Lactobacillus taiwanensis (Prokaryotes > Bacteria > Bacilli > Lactobacillus)
The steps and any description are KEGG's general ones. This genome's genes are matched to them by orthology.

Reaction sequence 1 (genes listed for only part of it)
1) D-Ribulose 5-phosphate + Formaldehyde => D-arabino-Hex-3-ulose 6-phosphate. Reaction R05338. No gene is listed for this step.
2) D-arabino-Hex-3-ulose 6-phosphate => D-Fructose 6-phosphate. Reaction R05339. No gene is listed for this step.
3) D-Fructose 6-phosphate => D-Fructose 1,6-bisphosphate. ATP + D-Fructose 6-phosphate <=> ADP + D-Fructose 1,6-bisphosphate (R00756, EC 2.7.1.11). Catalysed by 6-phosphofructokinase 1: pfkA (H1A07_05225).
4) D-Fructose 1,6-bisphosphate <=> D-Glyceraldehyde 3-phosphate. D-Fructose 1,6-bisphosphate <=> Glycerone phosphate + D-Glyceraldehyde 3-phosphate (R01068, EC 4.1.2.13). Catalysed by fructose-bisphosphate aldolase, class II: H1A07_02530.

Further reactions
  Glycine => L-Serine. 5,10-Methylenetetrahydrofolate + Glycine + H2O <=> Tetrahydrofolate + L-Serine (R00945, EC 2.1.2.1). Catalysed by glycine hydroxymethyltransferase: H1A07_01400.
  2-Phospho-D-glycerate <=> Phosphoenolpyruvate. 2-Phospho-D-glycerate <=> Phosphoenolpyruvate + H2O (R00658, EC 4.2.1.11). Catalysed by enolase 1/2/3: eno (H1A07_03860), eno (H1A07_06540).
  Phosphoenolpyruvate => Oxaloacetate. Orthophosphate + Oxaloacetate <=> H2O + Phosphoenolpyruvate + CO2 (R00345, EC 4.1.1.31). Catalysed by phosphoenolpyruvate carboxylase: ppc (H1A07_04215).
  Acetate <=> Acetyl phosphate. ATP + Acetate <=> ADP + Acetyl phosphate (R00315, EC 2.7.2.1). Catalysed by acetate kinase: H1A07_06355.
  Acetyl phosphate <=> Acetyl-CoA. Acetyl-CoA + Orthophosphate <=> CoA + Acetyl phosphate (R00230, EC 2.3.1.8). Catalysed by phosphate acetyltransferase: pta (H1A07_06495).
  Coenzyme F420-0 => Coenzyme F420-1. Coenzyme F420-0 + GTP + L-Glutamate <=> Coenzyme F420-1 + GDP + Orthophosphate (R09399, EC 6.3.2.31). Catalysed by coenzyme F420-0:L-glutamate ligase / coenzyme F420-1:gamma-L-glutamate ligase: H1A07_04405.
  Coenzyme F420-1 => Coenzyme F420. Coenzyme F420-1 + GTP + L-Glutamate <=> Coenzyme F420 + GDP + Orthophosphate (R09400, EC 6.3.2.34). Catalysed by coenzyme F420-0:L-glutamate ligase / coenzyme F420-1:gamma-L-glutamate ligase: H1A07_04405.
  L-Serine => 5,10-Methylenetetrahydromethanopterin. L-Serine + 5,6,7,8-Tetrahydromethanopterin <=> 5,10-Methylenetetrahydromethanopterin + Glycine + H2O (R09099, EC 2.1.2.1). Catalysed by glycine hydroxymethyltransferase: H1A07_01400.
  2-Phospho-D-glycerate <=> 3-Phospho-D-glycerate (R01518, EC 5.4.2.11). Catalysed by 2,3-bisphosphoglycerate-dependent phosphoglycerate mutase: H1A07_00880, H1A07_01780, H1A07_02665, H1A07_04450.

Name of this pathway: Methane metabolism - Lactobacillus taiwanensis
KEGG pathway lta00680
Class: Metabolism > Energy metabolism
